A KEGG organism pathway
Organism: Borrelia miyamotoi CT14D4 (Prokaryotes > Bacteria > Spirochaetota > Borrelia)
Projected from a reference pathway through KEGG orthologs, so not all of it need apply to this organism.

Reactions:
* N-Succinyl-LL-2,6-diaminoheptanedioate => LL-2,6-Diaminoheptanedioate. N-Succinyl-LL-2,6-diaminoheptanedioate + H2O <=> Succinate + LL-2,6-Diaminoheptanedioate (R02734, EC 3.5.1.18). Catalysed by succinyl-diaminopimelate desuccinylase: RJ61_02800.
* meso-2,6-Diaminoheptanedioate => UDP-N-acetylmuramoyl-L-alanyl-gamma-D-glutamyl-meso-2,6-diaminopimelate. ATP + UDP-N-acetylmuramoyl-L-alanyl-D-glutamate + meso-2,6-Diaminoheptanedioate <=> ADP + Orthophosphate + UDP-N-acetylmuramoyl-L-alanyl-gamma-D-glutamyl-meso-2,6-diaminopimelate (R02788, EC 6.3.2.13). Catalysed by UDP-N-acetylmuramoyl-L-alanyl-D-glutamate--2,6-diaminopimelate ligase: RJ61_00950.
* UDP-N-acetylmuramoyl-L-alanyl-gamma-D-glutamyl-meso-2,6-diaminopimelate => UDP-N-acetylmuramoyl-L-alanyl-D-glutamyl-6-carboxy-L-lysyl-D-alanyl-D-alanine. ATP + UDP-N-acetylmuramoyl-L-alanyl-gamma-D-glutamyl-meso-2,6-diaminopimelate + D-Alanyl-D-alanine <=> ADP + Orthophosphate + UDP-N-acetylmuramoyl-L-alanyl-D-glutamyl-6-carboxy-L-lysyl-D-alanyl-D-alanine (R04617, EC 6.3.2.10). Catalysed by UDP-N-acetylmuramoyl-tripeptide--D-alanyl-D-alanine ligase: RJ61_01490.

The pathway described above: Lysine biosynthesis - Borrelia miyamotoi CT14D4
KEGG pathway bmiy00300
Class: Metabolism > Amino acid metabolism
